MapMan bin: RNA biosynthesis > RNA polymerase II-dependent transcription > transcription co-activation > MEDIATOR complex > regulatory kinase module > component CycC
Species: Prasinoderma coloniale
Database: MapMan bin assignment (PLAZA 5.0)
Identifier: 15.3.4.4.4.4
Parent bin: RNA biosynthesis > RNA polymerase II-dependent transcription > transcription co-activation > MEDIATOR complex > regulatory kinase module

Genes assigned to this bin (1):
- PRCOL_00002525
